MapMan bin: Solute transport > carrier-mediated transport > MFS superfamily > OCT family
Species: Lupinus albus
Database: MapMan bin assignment (PLAZA 5.0)
Identifier: 24.2.2.3
Parent bin: Solute transport > carrier-mediated transport > MFS superfamily
Child terms with annotated genes: Solute transport > carrier-mediated transport > MFS superfamily > OCT family > nicotinate transporter (NiaP) (1); Solute transport > carrier-mediated transport > MFS superfamily > OCT family > organic cation transporter (OCT) (7)

Solute transport > carrier-mediated transport > MFS superfamily > OCT family > nicotinate transporter (NiaP) (1):
- Lalb_Chr25g0278501

Solute transport > carrier-mediated transport > MFS superfamily > OCT family > organic cation transporter (OCT) (7):
Lalb_Chr01g0007241, Lalb_Chr01g0006231, Lalb_Chr22g0357211, Lalb_Chr22g0357301, Lalb_Chr22g0357251, Lalb_Chr22g0357221, Lalb_Chr22g0357231
